Pathway: Glycine, serine and threonine metabolism - Biomaibacter acetigenes
KEGG pathway bacg00260
Organism: Biomaibacter acetigenes (Prokaryotes > Bacteria > Clostridia > Biomaibacter)
The steps and any description are KEGG's general ones. This genome's genes are matched to them by orthology.
Only part of this genome's gene assignments is listed here.
Class: Metabolism > Amino acid metabolism

Serine is derived from 3-phospho-D-glycerate, an intermediate of glycolysis, and glycine is derived from serine. Threonine is an essential amino acid, which animals cannot synthesize. In bacteria and plants, threonine is derived from aspartate.

Threonine biosynthesis, aspartate => homoserine => threonine (module M00018, complete in this genome):
Step 1: L-Aspartate => 4-Phospho-L-aspartate. ATP + L-Aspartate <=> ADP + 4-Phospho-L-aspartate (R00480, EC 2.7.2.4). Catalysed by aspartate kinase: D2962_12155.
Step 2: 4-Phospho-L-aspartate => L-Aspartate 4-semialdehyde. L-Aspartate 4-semialdehyde + Orthophosphate + NADP+ <=> 4-Phospho-L-aspartate + NADPH + H+ (R02291, EC 1.2.1.11). Catalysed by aspartate-semialdehyde dehydrogenase: D2962_12160.
Step 3: L-Aspartate 4-semialdehyde <=> L-Homoserine. L-Homoserine + NAD+ <=> L-Aspartate 4-semialdehyde + NADH + H+ (R01773, EC 1.1.1.3). Catalysed by homoserine dehydrogenase: D2962_06890. Alternatively: L-Homoserine + NADP+ <=> L-Aspartate 4-semialdehyde + NADPH + H+ (R01775, EC 1.1.1.3). Catalysed by homoserine dehydrogenase: D2962_06890.
Step 4: L-Homoserine => O-Phospho-L-homoserine. ATP + L-Homoserine <=> ADP + O-Phospho-L-homoserine (R01771, EC 2.7.1.39). Catalysed by homoserine kinase: D2962_06900.
Step 5: O-Phospho-L-homoserine => L-Threonine. O-Phospho-L-homoserine + H2O <=> L-Threonine + Orthophosphate (R01466, EC 4.2.3.1). Catalysed by threonine synthase: D2962_00090, D2962_00195, D2962_06895.

Glycine cleavage system (module M00621, complete in this genome):
Step 1: Glycine + Lipoylprotein <=> [Protein]-S8-aminomethyldihydrolipoyllysine + CO2 (R03425, EC 1.4.4.2). Catalysed by glycine cleavage system P protein (glycine dehydrogenase) subunit 1: D2962_03600; glycine cleavage system P protein (glycine dehydrogenase) subunit 2: D2962_03605.
Step 2: [Protein]-S8-aminomethyldihydrolipoyllysine + Tetrahydrofolate <=> Dihydrolipoylprotein + 5,10-Methylenetetrahydrofolate + Ammonia (R04125, EC 2.1.2.10). Catalysed by glycine cleavage system T protein (aminomethyltransferase): gcvT (D2962_03590).
Step 3: Dihydrolipoylprotein => Lipoylprotein. Dihydrolipoylprotein + NAD+ <=> Lipoylprotein + NADH + H+ (R03815, EC 1.8.1.4). Catalysed by dihydrolipoyl dehydrogenase: lpdA (D2962_10020), lpdA (D2962_11090), lpdA (D2962_11245), lpdA (D2962_12380).
Step 4: From the substrate of step 2: Glycine + Tetrahydrofolate => Ammonia + 5,10-Methylenetetrahydrofolate. Glycine + Tetrahydrofolate + NAD+ <=> 5,10-Methylenetetrahydrofolate + Ammonia + CO2 + NADH + H+ (R01221, EC 1.4.1.27). Catalysed by glycine cleavage system P protein (glycine dehydrogenase) subunit 1: D2962_03600; glycine cleavage system P protein (glycine dehydrogenase) subunit 2: D2962_03605; dihydrolipoyl dehydrogenase: lpdA; glycine cleavage system T protein (aminomethyltransferase): gcvT; glycine cleavage system H protein: gcvH (D2962_03595), gcvH (D2962_12350).

Serine biosynthesis, glycerate-3P => serine (module M00020, partly present):
Step 1: 3-Phospho-D-glycerate <=> 3-Phosphonooxypyruvate. 3-Phospho-D-glycerate + NAD+ <=> 3-Phosphonooxypyruvate + NADH + H+ (R01513, EC 1.1.1.95). Catalysed by D-3-phosphoglycerate dehydrogenase / 2-oxoglutarate reductase: D2962_08995, D2962_11935.
Step 2: 3-Phosphonooxypyruvate <=> O-Phospho-L-serine. Reaction R04173.
Step 3: O-Phospho-L-serine => L-Serine. O-Phospho-L-serine + H2O <=> L-Serine + Orthophosphate (R00582, EC 3.1.3.3). Catalysed by phosphoserine phosphatase: cobC (D2962_09930).

Further reactions:
- Glycine <=> L-Serine. 5,10-Methylenetetrahydrofolate + Glycine + H2O <=> Tetrahydrofolate + L-Serine (R00945, EC 2.1.2.1). Catalysed by glycine hydroxymethyltransferase: D2962_15525.
- L-Serine => Pyruvate. L-Serine <=> Pyruvate + Ammonia (R00220, EC 4.3.1.17, 4.3.1.19). Catalysed by L-serine dehydratase: sdaAB (D2962_04865), sdaAA (D2962_04870); threonine dehydratase: D2962_00100, D2962_00870.
- L-Cystathionine <=> L-Cysteine. L-Cystathionine + H2O <=> L-Cysteine + Ammonia + 2-Oxobutanoate (R01001, EC 4.4.1.1). Catalysed by cystathionine gamma-lyase / homocysteine desulfhydrase: D2962_10705.
- L-Threonine <=> Glycine. L-Threonine <=> Glycine + Acetaldehyde (R00751, EC 4.1.2.48). Catalysed by threonine aldolase: D2962_04000.
- Glycine <=> L-Allothreonine. L-Allothreonine <=> Glycine + Acetaldehyde (R06171, EC 4.1.2.48). Catalysed by threonine aldolase: D2962_04000.
- L-Threonine => 2-Oxobutanoate. L-Threonine <=> 2-Oxobutanoate + Ammonia (R00996, EC 4.3.1.19). Catalysed by threonine dehydratase: D2962_00100, D2962_00870.
- L-Serine => L-Tryptophan. L-Serine + Indoleglycerol phosphate <=> L-Tryptophan + D-Glyceraldehyde 3-phosphate + H2O (R02722, EC 4.2.1.20). Catalysed by tryptophan synthase alpha chain: D2962_16825; tryptophan synthase beta chain: trpB (D2962_16830); tryptophan synthase beta chain: D2962_00730.
- D-Glycerate => 2-Phospho-D-glycerate. D-Glycerate + ATP <=> 2-Phospho-D-glycerate + ADP (R08572, EC 2.7.1.165). Catalysed by glycerate 2-kinase: D2962_11200.
- Links Trimethylamine and Betaine. Acetyl phosphate + Trimethylamine + Thioredoxin disulfide + H2O <=> Betaine + Orthophosphate + Thioredoxin (R07228, EC 1.21.4.4). Catalysed by glycine/sarcosine/betaine reductase complex component A: D2962_04095; glycine/sarcosine/betaine reductase complex component C subunit alpha: D2962_04110; glycine/sarcosine/betaine reductase complex component C subunit beta: D2962_04105.

Modules complete in this genome:
- Threonine biosynthesis, aspartate => homoserine => threonine (M00018)
- Glycine cleavage system (M00621)
